# Biotin metabolism - Pedobacter steynii
KEGG pathway psty00780
Organism: Pedobacter steynii (Prokaryotes > Bacteria > Bacteroidota > Pedobacter)
Projected from a reference pathway through KEGG orthologs, so not all of it need apply to this organism.
Class: Metabolism > Metabolism of cofactors and vitamins

Biotin (vitamin H or vitamin B7) is the essential cofactor of biotin-dependent carboxylases, such as pyruvate carboxylase and acetyl-CoA carboxylase. Mammals cannot synthesize biotin, while in bacteria, fungi, and plants it is synthesized from pimelate thioester through different pathways. In E. coli and many organisms, pimelate thioester is derived from malonyl-ACP. The pathway starts with the methylation to malonyl-ACP methyl ester, followed by the fatty acid chain elongation cycle to form pimeloyl-ACP methyl ester, which is then demethylated to form pimeloyl-ACP. Pimeloyl-ACP is converted to biotin through the final four steps in the biotin bicyclic ring assembly, which are conserved among biotin-producing organisms. In B. subtilis, biotin is derived from pimeloyl-ACP formed by oxidative cleavage of long-chain acyl-ACPs. Some bacteria synthesize biotin from pimeloyl-CoA derived from pimelate. Biotin is covalently attached to biotin-dependent carboxylase by biotin protein ligase, also known as holocarboxylase synthase in mammals, to form an active holocarboxylase. After degradation of the biotinylated carboxylase into biocytin, it is further degraded by biotinidase to release free biotin, which is recycled in holocarboxylase synthesis. Biotin is catabolized by beta-oxidation of the valeric acid side chain or oxidation of sulfur in the heterocyclic ring.

Biotin biosynthesis, pimeloyl-ACP/CoA => biotin (module M00123, complete in this genome)
1. Pimeloyl-[acyl-carrier protein] => 8-Amino-7-oxononanoate. Pimeloyl-[acyl-carrier protein] + L-Alanine <=> 8-Amino-7-oxononanoate + Acyl-carrier protein + CO2 (R10124, EC 2.3.1.47). Catalysed by 8-amino-7-oxononanoate synthase: BFS30_26340, BFS30_05300, BFS30_23580.
2. New starting compound: Pimeloyl-CoA => 8-Amino-7-oxononanoate. Pimeloyl-CoA + L-Alanine <=> 8-Amino-7-oxononanoate + CoA + CO2 (R03210, EC 2.3.1.47). Catalysed by 8-amino-7-oxononanoate synthase: BFS30_26340, BFS30_05300, BFS30_23580.
3. 8-Amino-7-oxononanoate => 7,8-Diaminononanoate. S-Adenosyl-L-methionine + 8-Amino-7-oxononanoate <=> S-Adenosyl-4-methylthio-2-oxobutanoate + 7,8-Diaminononanoate (R03231, EC 2.6.1.62). Catalysed by adenosylmethionine---8-amino-7-oxononanoate aminotransferase: BFS30_18470.
4. 7,8-Diaminononanoate => Dethiobiotin. ATP + 7,8-Diaminononanoate + CO2 <=> ADP + Orthophosphate + Dethiobiotin (R03182, EC 6.3.3.3). Catalysed by dethiobiotin synthetase: BFS30_26345.
5. Dethiobiotin => Biotin. Dethiobiotin + Sulfur donor + 2 S-Adenosyl-L-methionine + 2 e- + 2 H+ <=> Biotin + 2 L-Methionine + 2 5'-Deoxyadenosine (R01078, EC 2.8.1.6). Catalysed by biotin synthase: BFS30_23735.

Pimeloyl-ACP biosynthesis, BioC-BioH pathway, malonyl-ACP => pimeloyl-ACP (module M00572, partly present)
1. Malonyl-[acyl-carrier protein] => Malonyl-[acp] methyl ester. Reaction R09543. No gene is listed for this step.
2. Malonyl-[acp] methyl ester => 3-Ketoglutaryl-[acp] methyl ester. Malonyl-[acp] methyl ester + Malonyl-[acyl-carrier protein] <=> 3-Ketoglutaryl-[acp] methyl ester + CO2 + Acyl-carrier protein (R10115, EC 2.3.1.179). Catalysed by 3-oxoacyl-[acyl-carrier-protein] synthase II: BFS30_20155, BFS30_05840.
3. 3-Ketoglutaryl-[acp] methyl ester => 3-Hydroxyglutaryl-[acp] methyl ester. 3-Ketoglutaryl-[acp] methyl ester + NADPH + H+ <=> 3-Hydroxyglutaryl-[acp] methyl ester + NADP+ (R10116, EC 1.1.1.100). Catalysed by 3-oxoacyl-[acyl-carrier protein] reductase: BFS30_15655, BFS30_13075, BFS30_26700, BFS30_00325, BFS30_23245, BFS30_00620, BFS30_08125, BFS30_09020.
4. 3-Hydroxyglutaryl-[acp] methyl ester => Enoylglutaryl-[acp] methyl ester. 3-Hydroxyglutaryl-[acp] methyl ester <=> Enoylglutaryl-[acp] methyl ester + H2O (R10117, EC 4.2.1.59). Catalysed by 3-hydroxyacyl-[acyl-carrier-protein] dehydratase: BFS30_00560.
5. Enoylglutaryl-[acp] methyl ester => Glutaryl-[acp] methyl ester. Enoylglutaryl-[acp] methyl ester + NADPH + H+ <=> Glutaryl-[acp] methyl ester + NADP+ (R10118, EC 1.3.1.10). Catalysed by enoyl-[acyl-carrier protein] reductase I: BFS30_14535.
6. Glutaryl-[acp] methyl ester => 3-Ketopimeloyl-[acp] methyl ester. Glutaryl-[acp] methyl ester + Malonyl-[acyl-carrier protein] <=> 3-Ketopimeloyl-[acp] methyl ester + CO2 + Acyl-carrier protein (R10119, EC 2.3.1.179). Catalysed by 3-oxoacyl-[acyl-carrier-protein] synthase II: BFS30_20155, BFS30_05840.
7. 3-Ketopimeloyl-[acp] methyl ester => 3-Hydroxypimeloyl-[acp] methyl ester. 3-Ketopimeloyl-[acp] methyl ester + NADPH + H+ <=> 3-Hydroxypimeloyl-[acp] methyl ester + NADP+ (R10120, EC 1.1.1.100). Catalysed by 3-oxoacyl-[acyl-carrier protein] reductase: BFS30_15655, BFS30_13075, BFS30_26700, BFS30_00325, BFS30_23245, BFS30_00620, BFS30_08125, BFS30_09020.
8. 3-Hydroxypimeloyl-[acp] methyl ester => Enoylpimeloyl-[acp] methyl ester. 3-Hydroxypimeloyl-[acp] methyl ester <=> Enoylpimeloyl-[acp] methyl ester + H2O (R10121, EC 4.2.1.59). Catalysed by 3-hydroxyacyl-[acyl-carrier-protein] dehydratase: BFS30_00560.
9. Enoylpimeloyl-[acp] methyl ester => Pimeloyl-[acyl-carrier protein] methyl ester. Enoylpimeloyl-[acp] methyl ester + NADPH + H+ <=> Pimeloyl-[acyl-carrier protein] methyl ester + NADP+ (R10122, EC 1.3.1.10). Catalysed by enoyl-[acyl-carrier protein] reductase I: BFS30_14535.
10. Pimeloyl-[acyl-carrier protein] methyl ester => Pimeloyl-[acyl-carrier protein]. Reaction R09725. No gene is listed for this step.

Further reactions
* 8-Amino-7-(carboxyamino)nonanoate => Dethiobiotin. 8-Amino-7-(carboxyamino)nonanoate + ATP <=> Dethiobiotin + ADP + Orthophosphate (R12934, EC 6.3.3.3). Catalysed by dethiobiotin synthetase: BFS30_26345.
* Biotin => Biotinyl-5'-AMP. ATP + Biotin <=> Diphosphate + Biotinyl-5'-AMP (R01074, EC 6.3.4.15). Catalysed by BirA family transcriptional regulator, biotin operon repressor / biotin---[acetyl-CoA-carboxylase] ligase: BFS30_05130.
* Biotinyl-5'-AMP => Holo-[carboxylase]. Biotinyl-5'-AMP + Apo-[carboxylase] <=> AMP + Holo-[carboxylase] (R05145, EC 6.3.4.15). Catalysed by BirA family transcriptional regulator, biotin operon repressor / biotin---[acetyl-CoA-carboxylase] ligase: BFS30_05130.

Modules complete in this genome
* Biotin biosynthesis, pimeloyl-ACP/CoA => biotin (M00123)
